Glycerophospholipid metabolism in Hymenobacter radioresistens
Subsystem of KBase model GCF_000801315.1, a genome-scale metabolic model of Hymenobacter radioresistens. It holds 90 reactions and 10 genes.
The model file names no subsystems; reactions are grouped by the subsystem or pathway that their identifiers have in BiGG, VMH, KEGG or MetaCyc, so a group may be only a fragment of its pathway.

1. Lysophospholipase L1 (2-acylglycerophosphoethanolamine, n-C16:1) (periplasm) (rxn08807_c0), EC 3.1.1.5
   H2O + 1-Acyl-sn-glycero-3-phosphoethanolamine hexadec-9-enoyl ⇌ H+ + Glycerophosphoethanolamine + hexadecenoate  (cytosol)
   Genes: PK28_RS03000

2. Lysophospholipase L2 (2-acylglycerophosphoethanolamine, n-C12:0) (rxn08838_c0), EC 3.1.1.5
   H2O + 2-Acyl-sn-glycero-3-phosphoethanolamine dodecanoyl ⇌ H+ + Glycerophosphoethanolamine + ddca  (cytosol)
   Genes: PK28_RS03000

3. Lysophospholipase L1 (2-acylglycerophosphoethanolamine, n-C18:1) (periplasm) (rxn08809_c0), EC 3.1.1.5
   H2O + L-2-Lysophosphatidylethanolamine ⇌ H+ + Glycerophosphoethanolamine + octadecenoate  (cytosol)
   Genes: PK28_RS03000

4. Lysophospholipase L2 (2-acylglycerophosphoethanolamine, n-C16:0) (rxn08841_c0), EC 3.1.1.5
   H2O + 2-Acyl-sn-glycero-3-phosphoethanolamine (n-C16:0) ⇌ H+ + Palmitate + Glycerophosphoethanolamine  (cytosol)
   Genes: PK28_RS03000

5. Lysophospholipase L1 (2-acylglycerophosphotidate, n-C16:0) (periplasm) (rxn08799_c0), EC 3.1.1.5
   H2O + 1-hexadecanoyl-sn-glycerol 3-phosphate ⇌ 2 H+ + Glycerol-3-phosphate + Palmitate  (cytosol)
   Genes: PK28_RS03000

6. Lysophospholipase L2 (2-acylglycerophosphotidate, n-C12:0) (rxn08817_c0), EC 3.1.1.5
   H2O + 2-dodecanoyl-sn-glycerol 3-phosphate ⇌ 2 H+ + Glycerol-3-phosphate + ddca  (cytosol)
   Genes: PK28_RS03000

7. Lysophospholipase L1 (2-acylglycerophosphotidate, n-C12:0) (periplasm) (rxn08796_c0), EC 3.1.1.5
   H2O + 1-dodecanoyl-sn-glycerol 3-phosphate ⇌ H+ + Glycerol-3-phosphate + ddca  (cytosol)
   Genes: PK28_RS03000

8. Lysophospholipase L2 (2-acylglycerophosphotidate, n-C18:1) (rxn08823_c0), EC 3.1.1.5
   H2O + 2-octadec-11-enoyl-sn-glycerol 3-phosphate ⇌ 2 H+ + Glycerol-3-phosphate + octadecenoate  (cytosol)
   Genes: PK28_RS03000

9. Glycerophosphodiester phosphodiesterase (Glycerophosphoglycerol) (rxn08669_c0), EC 3.1.4.46
   H2O + Glycerophosphoglycerol ⇌ H+ + Glycerol-3-phosphate + Glycerol  (cytosol)
   Genes: PK28_RS01925

10. Lysophospholipase L1 (2-acylglycerophosphotidate, n-C18:1) (periplasm) (rxn08802_c0), EC 3.1.1.5
   H2O + 1-octadec-11-enoyl-sn-glycerol 3-phosphate ⇌ 2 H+ + Glycerol-3-phosphate + octadecenoate  (cytosol)
   Genes: PK28_RS03000

11. sn-Glycerol-3-phosphate:NADP+ 2-oxidoreductase (rxn00612_c0), EC 1.1.1.94
   NADP + Glycerol-3-phosphate ⇌ NADPH + H+ + Glycerone-phosphate  (cytosol)
   Genes: PK28_RS10355

12. sn-Glycerol-3-phosphate:NAD+ 2-oxidoreductase (rxn00611_c0), EC 1.1.1.8, 1.1.1.94
   NAD + Glycerol-3-phosphate ⇌ NADH + H+ + Glycerone-phosphate  (cytosol)
   Genes: PK28_RS10355

13. glycerol-3-phosphate acyltransferase (C18:0) (rxn08551_c0), EC 2.3.1.15
   H+ + Glycerol-3-phosphate + Octadecanoyl-ACP → ACP + 1-octadecanoyl-sn-glycerol 3-phosphate  (cytosol)
   Genes: PK28_RS11290 and PK28_RS04020

14. Lysophospholipase L1 (2-acylglycerophosphotidate, n-C18:0) (periplasm) (rxn08801_c0), EC 3.1.1.5
   H2O + 1-octadecanoyl-sn-glycerol 3-phosphate ⇌ H+ + Glycerol-3-phosphate + ocdca  (cytosol)
   Genes: PK28_RS03000

15. Lysophospholipase L2 (2-acylglycerophosphotidate, n-C18:0) (rxn08822_c0), EC 3.1.1.5
   H2O + 2-octadecanoyl-sn-glycerol 3-phosphate ⇌ 2 H+ + Glycerol-3-phosphate + ocdca  (cytosol)
   Genes: PK28_RS03000

16. Lysophospholipase L2 (2-acylglycerophosphotidate, n-C16:1) (rxn08821_c0), EC 3.1.1.5
   H2O + 2-hexadec-9-enoyl-sn-glycerol 3-phosphate ⇌ 2 H+ + Glycerol-3-phosphate + hexadecenoate  (cytosol)
   Genes: PK28_RS03000

17. glycerol-3-phosphate acyltransferase (C12:0) (rxn08546_c0), EC 2.3.1.15
   Glycerol-3-phosphate + Dodecanoyl-ACP → ACP + 1-dodecanoyl-sn-glycerol 3-phosphate  (cytosol)
   Genes: PK28_RS11290 and PK28_RS04020

18. 1-tetradecanoyl-sn-glycerol 3-phosphate O-acyltransferase (n-C12:0) (rxn08083_c0), EC 2.3.1.51
   H+ + Dodecanoyl-ACP + 1-dodecanoyl-sn-glycerol 3-phosphate → ACP + 1,2-didodecanoyl-sn-glycerol 3-phosphate  (cytosol)
   Genes: PK28_RS14040

19. CDP-diacylglycerol synthetase (n-C12:0) (rxn08306_c0), EC 2.7.7.41
   CTP + 1,2-didodecanoyl-sn-glycerol 3-phosphate ⇌ PPi + H+ + CDP-1,2-didodecanoylglycerol  (cytosol)
   Genes: PK28_RS02455

20. Phosphatidylserine syntase (n-C12:0) (rxn09205_c0), EC 2.7.8.8
   L-Serine + CDP-1,2-didodecanoylglycerol → CMP + 2 H+ + phosphatidylserine didodecanoyl  (cytosol)
   Genes: PK28_RS04230

21. Phosphatidylserine decarboxylase (n-C12:0) (rxn09197_c0), EC 4.1.1.65
   2 H+ + phosphatidylserine didodecanoyl ⇌ CO2 + phosphatidylethanolamine didodecanoyl  (cytosol)
   Genes: PK28_RS02465

22. diacylglycerol kinase (n-C12:0) (rxn08294_c0), EC 2.7.1.107
   ATP + 1,2-Diacyl-sn-glycerol didodecanoyl ⇌ ADP + 1,2-didodecanoyl-sn-glycerol 3-phosphate  (cytosol)
   Genes: PK28_RS01760

23. Lysophospholipase L2 (2-acylglycerophosphotidate, n-C16:0) (rxn08820_c0), EC 3.1.1.5
   H2O + 2-hexadecanoyl-sn-glycerol 3-phosphate ⇌ 2 H+ + Glycerol-3-phosphate + Palmitate  (cytosol)
   Genes: PK28_RS03000

24. glycerol-3-phosphate acyltransferase (C14:0) (rxn08547_c0), EC 2.3.1.15
   Glycerol-3-phosphate + Myristoyl-ACP → ACP + 1-tetradecanoyl-sn-glycerol 3-phosphate  (cytosol)
   Genes: PK28_RS11290 and PK28_RS04020

25. 1-tetradecanoyl-sn-glycerol 3-phosphate O-acyltransferase (n-C14:0) (rxn08084_c0), EC 2.3.1.51
   H+ + Myristoyl-ACP + 1-tetradecanoyl-sn-glycerol 3-phosphate → ACP + 1,2-ditetradecanoyl-sn-glycerol 3-phosphate  (cytosol)
   Genes: PK28_RS14040

26. CDP-diacylglycerol synthetase (n-C14:0) (rxn08307_c0), EC 2.7.7.41
   CTP + 1,2-ditetradecanoyl-sn-glycerol 3-phosphate ⇌ PPi + H+ + CDP-1,2-ditetradecanoylglycerol  (cytosol)
   Genes: PK28_RS02455

27. Phosphatidylserine syntase (n-C14:0) (rxn09206_c0), EC 2.7.8.8
   L-Serine + CDP-1,2-ditetradecanoylglycerol → CMP + 2 H+ + phosphatidylserine ditetradecanoyl  (cytosol)
   Genes: PK28_RS04230

28. Phosphatidylserine decarboxylase (n-C14:0) (rxn09198_c0), EC 4.1.1.65
   2 H+ + phosphatidylserine ditetradecanoyl ⇌ CO2 + phosphatidylethanolamine ditetradecanoyl  (cytosol)
   Genes: PK28_RS02465

29. diacylglycerol kinase (n-C14:0) (rxn08295_c0), EC 2.7.1.107
   ATP + 1,2-Diacyl-sn-glycerol ditetradecanoyl ⇌ ADP + 1,2-ditetradecanoyl-sn-glycerol 3-phosphate  (cytosol)
   Genes: PK28_RS01760

30. Lysophospholipase L1 (2-acylglycerophosphotidate, n-C14:0) (periplasm) (rxn08797_c0), EC 3.1.1.5
   H2O + 1-tetradecanoyl-sn-glycerol 3-phosphate ⇌ H+ + Glycerol-3-phosphate + Myristic acid  (cytosol)
   Genes: PK28_RS03000

31. glycerol-3-phosphate acyltransferase (C18:1) (rxn08552_c0), EC 2.3.1.15
   2 H+ + Glycerol-3-phosphate + Octadecenoyl-ACP → ACP + 1-octadec-11-enoyl-sn-glycerol 3-phosphate  (cytosol)
   Genes: PK28_RS11290 and PK28_RS04020

32. 1-octadec-7-enoyl-sn-glycerol 3-phosphate O-acyltransferase (n-C18:1) (rxn08089_c0), EC 2.3.1.51
   H+ + Octadecenoyl-ACP + 1-octadec-11-enoyl-sn-glycerol 3-phosphate → ACP + 1,2-dioctadec-11-enoyl-sn-glycerol 3-phosphate  (cytosol)
   Genes: PK28_RS14040

33. diacylglycerol kinase (n-C18:1) (rxn08300_c0), EC 2.7.1.107
   ATP + 1,2-Diacyl-sn-glycerol dioctadec-11-enoyl ⇌ ADP + 1,2-dioctadec-11-enoyl-sn-glycerol 3-phosphate  (cytosol)
   Genes: PK28_RS01760

34. CDP-diacylglycerol synthetase (n-C18:1) (rxn08312_c0), EC 2.7.7.41
   CTP + 1,2-dioctadec-11-enoyl-sn-glycerol 3-phosphate ⇌ PPi + H+ + CDP-1,2-dioctadec-11-enoylglycerol  (cytosol)
   Genes: PK28_RS02455

35. Phosphatidylserine syntase (n-C18:1) (rxn09211_c0), EC 2.7.8.8
   L-Serine + CDP-1,2-dioctadec-11-enoylglycerol → CMP + 2 H+ + phosphatidylserine dioctadec-11-enoyl  (cytosol)
   Genes: PK28_RS04230

36. Phosphatidylserine decarboxylase (n-C18:1) (rxn09203_c0), EC 4.1.1.65
   2 H+ + phosphatidylserine dioctadec-11-enoyl ⇌ CO2 + phosphatidylethanolamine dioctadec-11-enoyl  (cytosol)
   Genes: PK28_RS02465

37. Lysophospholipase L2 (2-acylglycerophosphotidate, n-C14:0) (rxn08818_c0), EC 3.1.1.5
   H2O + 2-tetradecanoyl-sn-glycerol 3-phosphate ⇌ 2 H+ + Glycerol-3-phosphate + Myristic acid  (cytosol)
   Genes: PK28_RS03000

38. glycerol-3-phosphate acyltransferase (C14:1) (rxn08548_c0), EC 2.3.1.15
   2 H+ + Glycerol-3-phosphate + Tetradecenoyl-ACP → ACP + 1-tetradec-7-enoyl-sn-glycerol 3-phosphate  (cytosol)
   Genes: PK28_RS11290 and PK28_RS04020

39. Lysophospholipase L1 (2-acylglycerophosphotidate, n-C14:1) (periplasm) (rxn08798_c0), EC 3.1.1.5
   H2O + 1-tetradec-7-enoyl-sn-glycerol 3-phosphate → 2 H+ + Glycerol-3-phosphate + tetradecenoate  (cytosol)
   Genes: PK28_RS03000

40. glycerol-3-phosphate acyltransferase (C16:1) (rxn08550_c0), EC 2.3.1.15
   2 H+ + Glycerol-3-phosphate + Hexadecenoyl-ACP → ACP + 1-hexadec-9-enoyl-sn-glycerol 3-phosphate  (cytosol)
   Genes: PK28_RS11290 and PK28_RS04020

41. 1-hexadec-7-enoyl-sn-glycerol 3-phosphate O-acyltransferase (n-C16:1) (rxn08087_c0), EC 2.3.1.51
   H+ + Hexadecenoyl-ACP + 1-hexadec-9-enoyl-sn-glycerol 3-phosphate → ACP + 1,2-dihexadec-9-enoyl-sn-glycerol 3-phosphate  (cytosol)
   Genes: PK28_RS14040

42. CDP-diacylglycerol synthetase (n-C16:1) (rxn08310_c0), EC 2.7.7.41
   CTP + 1,2-dihexadec-9-enoyl-sn-glycerol 3-phosphate ⇌ PPi + H+ + CDP-1,2-dihexadec-9-enoylglycerol  (cytosol)
   Genes: PK28_RS02455

43. Phosphatidylserine syntase (n-C16:1) (rxn09209_c0), EC 2.7.8.8
   L-Serine + CDP-1,2-dihexadec-9-enoylglycerol → CMP + 2 H+ + phosphatidylserine dihexadec-9-enoyl  (cytosol)
   Genes: PK28_RS04230

44. Phosphatidylserine decarboxylase (n-C16:1) (rxn09201_c0), EC 4.1.1.65
   2 H+ + phosphatidylserine dihexadec-9-enoyl ⇌ CO2 + phosphatidylethanolamine dihexadec-9enoyl  (cytosol)
   Genes: PK28_RS02465

45. diacylglycerol kinase (n-C16:1) (rxn08298_c0), EC 2.7.1.107
   ATP + 1,2-Diacyl-sn-glycerol dihexadec-9-enoyl ⇌ ADP + 1,2-dihexadec-9-enoyl-sn-glycerol 3-phosphate  (cytosol)
   Genes: PK28_RS01760

46. Lysophospholipase L1 (2-acylglycerophosphotidate, n-C16:1) (periplasm) (rxn08800_c0), EC 3.1.1.5
   H2O + 1-hexadec-9-enoyl-sn-glycerol 3-phosphate ⇌ 2 H+ + Glycerol-3-phosphate + hexadecenoate  (cytosol)
   Genes: PK28_RS03000

47. glycerol-3-phosphate acyltransferase (C16:0) (rxn08549_c0), EC 2.3.1.15
   2 H+ + Glycerol-3-phosphate + Palmitoyl-ACP → ACP + 1-hexadecanoyl-sn-glycerol 3-phosphate  (cytosol)
   Genes: PK28_RS11290 and PK28_RS04020

48. 1-hexadecanoyl-sn-glycerol 3-phosphate O-acyltransferase (n-C16:0) (rxn08086_c0), EC 2.3.1.51
   H+ + Palmitoyl-ACP + 1-hexadecanoyl-sn-glycerol 3-phosphate → ACP + 1,2-dihexadecanoyl-sn-glycerol 3-phosphate  (cytosol)
   Genes: PK28_RS14040

49. diacylglycerol kinase (n-C16:0) (rxn08297_c0), EC 2.7.1.107
   ATP + 1,2-Diacyl-sn-glycerol dihexadecanoyl ⇌ ADP + 1,2-dihexadecanoyl-sn-glycerol 3-phosphate  (cytosol)
   Genes: PK28_RS01760

50. CDP-diacylglycerol synthetase (n-C16:0) (rxn08309_c0), EC 2.7.7.41
   CTP + 1,2-dihexadecanoyl-sn-glycerol 3-phosphate ⇌ PPi + H+ + CDP-1,2-dihexadecanoylglycerol  (cytosol)
   Genes: PK28_RS02455

51. Phosphatidylserine syntase (n-C16:0) (rxn09208_c0), EC 2.7.8.8
   L-Serine + CDP-1,2-dihexadecanoylglycerol → CMP + 2 H+ + phosphatidylserine dihexadecanoyl  (cytosol)
   Genes: PK28_RS04230

52. Phosphatidylserine decarboxylase (n-C16:0) (rxn09200_c0), EC 4.1.1.65
   2 H+ + phosphatidylserine dihexadecanoyl ⇌ CO2 + phosphatidylethanolamine dihexadecanoyl  (cytosol)
   Genes: PK28_RS02465

53. Lysophospholipase L1 (2-acylglycerophosphoglycerol, n-C16:1) (periplasm) (rxn08814_c0), EC 3.1.1.5
   H2O + 1-Acyl-sn-glycero-3-phosphoglycerol hexadec-9-enoyl ⇌ H+ + Glycerophosphoglycerol + hexadecenoate  (cytosol)
   Genes: PK28_RS03000

54. Lysophospholipase L2 (2-acylglycerophosphoglycerol, n-C12:0) (rxn08845_c0), EC 3.1.1.5
   H2O + 2-Acyl-sn-glycero-3-phosphoglycerol dodecanoyl ⇌ H+ + ddca + Glycerophosphoglycerol  (cytosol)
   Genes: PK28_RS03000

55. Lysophospholipase L1 (2-acylglycerophosphoethanolamine, n-C12:0) (periplasm) (rxn08803_c0), EC 3.1.1.5
   H2O + 1-Acyl-sn-glycero-3-phosphoethanolamine dodecanoyl ⇌ H+ + Glycerophosphoethanolamine + ddca  (cytosol)
   Genes: PK28_RS03000

56. Lysophospholipase L2 (2-acylglycerophosphoethanolamine, n-C18:1) (rxn08844_c0), EC 3.1.1.5
   H2O + 2-Acyl-sn-glycero-3-phosphoethanolamine octadec-11-enoyl ⇌ H+ + Glycerophosphoethanolamine + octadecenoate  (cytosol)
   Genes: PK28_RS03000

57. Lysophospholipase L2 (2-acylglycerophosphoethanolamine, n-C14:0) (rxn08839_c0), EC 3.1.1.5
   H2O + 2-Acyl-sn-glycero-3-phosphoethanolamine tetradecanoyl ⇌ H+ + Glycerophosphoethanolamine + Myristic acid  (cytosol)
   Genes: PK28_RS03000

58. Lysophospholipase L2 (2-acylglycerophosphoethanolamine, n-C18:0) (rxn08843_c0), EC 3.1.1.5
   H2O + 2-Acyl-sn-glycero-3-phosphoethanolamine (n-C18:0) ⇌ H+ + Glycerophosphoethanolamine + ocdca  (cytosol)
   Genes: PK28_RS03000

59. Lysophospholipase L1 (2-acylglycerophosphoethanolamine, n-C14:0) (periplasm) (rxn08804_c0), EC 3.1.1.5
   H2O + 1-Acyl-sn-glycero-3-phosphoethanolamine tetradecanoyl ⇌ H+ + Glycerophosphoethanolamine + Myristic acid  (cytosol)
   Genes: PK28_RS03000

60. sn-Glycero-3-phosphoethanolamine glycerophosphohydrolase (rxn01073_c0), EC 3.1.4.2, 3.1.4.46
   H2O + Glycerophosphoethanolamine → H+ + Glycerol-3-phosphate + Aminoethanol  (cytosol)
   Genes: PK28_RS01925

61. Lysophospholipase L1 (2-acylglycerophosphoethanolamine, n-C16:0) (periplasm) (rxn08806_c0), EC 3.1.1.5
   H2O + 1-Acyl-sn-glycero-3-phosphoethanolamine hexadecanoyl ⇌ H+ + Palmitate + Glycerophosphoethanolamine  (cytosol)
   Genes: PK28_RS03000

62. Lysophospholipase L1 (2-acylglycerophosphoglycerol, n-C16:0) (periplasm) (rxn08813_c0), EC 3.1.1.5
   H2O + 1-Acyl-sn-glycero-3-phosphoglycerol hexadecanoyl ⇌ H+ + Palmitate + Glycerophosphoglycerol  (cytosol)
   Genes: PK28_RS03000

63. Lysophospholipase L2 (2-acylglycerophosphoglycerol, n-C16:0) (rxn08848_c0), EC 3.1.1.5
   H2O + 2-Acyl-sn-glycero-3-phosphoglycerol hexadecanoyl ⇌ H+ + Palmitate + Glycerophosphoglycerol  (cytosol)
   Genes: PK28_RS03000

64. Lysophospholipase L1 (2-acylglycerophosphoglycerol, n-C18:0) (periplasm) (rxn08815_c0), EC 3.1.1.5
   H2O + 1-Acyl-sn-glycero-3-phosphoglycerol octadecanoyl ⇌ H+ + ocdca + Glycerophosphoglycerol  (cytosol)
   Genes: PK28_RS03000

65. Lysophospholipase L2 (2-acylglycerophosphoglycerol, n-C18:0) (rxn08850_c0), EC 3.1.1.5
   H2O + 2-Acyl-sn-glycero-3-phosphoglycerol octadecanoyl ⇌ H+ + ocdca + Glycerophosphoglycerol  (cytosol)
   Genes: PK28_RS03000

66. Phospholipase A2 (phosphatidylglycerol, n-C18:0) (periplasm) (rxn09163_c0), EC 3.1.1.4
   H+ + ocdca + 1-Acyl-sn-glycero-3-phosphoglycerol octadecanoyl → H2O + Phosphatidylglycerol dioctadecanoyl  (cytosol)

67. Lysophospholipase L1 (2-acylglycerophosphoglycerol, n-C14:1) (periplasm) (rxn08812_c0), EC 3.1.1.5
   H2O + 1-Acyl-sn-glycero-3-phosphoglycerol tetradec-7-enoyl ⇌ H+ + Glycerophosphoglycerol + tetradecenoate  (cytosol)
   Genes: PK28_RS03000

68. Lysophospholipase L2 (2-acylglycerophosphoglycerol, n-C14:0) (rxn08846_c0), EC 3.1.1.5
   H2O + 2-Acyl-sn-glycero-3-phosphoglycerol tetradecanoyl ⇌ H+ + Glycerophosphoglycerol + Myristic acid  (cytosol)
   Genes: PK28_RS03000

69. Lysophospholipase L2 (2-acylglycerophosphoglycerol, n-C18:1) (rxn08851_c0), EC 3.1.1.5
   H2O + 2-Acyl-sn-glycero-3-phosphoglycerol octadec-11-enoyl ⇌ H+ + Glycerophosphoglycerol + octadecenoate  (cytosol)
   Genes: PK28_RS03000

70. Lysophospholipase L1 (2-acylglycerophosphoglycerol, n-C12:0) (periplasm) (rxn08810_c0), EC 3.1.1.5
   H2O + 1-Acyl-sn-glycero-3-phosphoglycerol dodecanoyl ⇌ H+ + ddca + Glycerophosphoglycerol  (cytosol)
   Genes: PK28_RS03000

71. Lysophospholipase L1 (2-acylglycerophosphoglycerol, n-C14:0) (periplasm) (rxn08811_c0), EC 3.1.1.5
   H2O + 1-Acyl-sn-glycero-3-phosphoglycerol tetradecanoyl ⇌ H+ + Glycerophosphoglycerol + Myristic acid  (cytosol)
   Genes: PK28_RS03000

72. Lysophospholipase L1 (2-acylglycerophosphoglycerol, n-C18:1) (periplasm) (rxn08816_c0), EC 3.1.1.5
   H2O + 1-Acyl-sn-glycero-3-phosphoglycerol octadec-11-enoyl ⇌ H+ + Glycerophosphoglycerol + octadecenoate  (cytosol)
   Genes: PK28_RS03000

73. Lysophospholipase L2 (2-acylglycerophosphoglycerol, n-C16:1) (rxn08849_c0), EC 3.1.1.5
   H2O + 2-Acyl-sn-glycero-3-phosphoglycerol hexadec-9-enoyl ⇌ H+ + Glycerophosphoglycerol + hexadecenoate  (cytosol)
   Genes: PK28_RS03000

74. Lysophospholipase L2 (2-acylglycerophosphoethanolamine, n-C16:1) (rxn08842_c0), EC 3.1.1.5
   H2O + 2-Acyl-sn-glycero-3-phosphoethanolamine hexadec-9-enoyl ⇌ H+ + Glycerophosphoethanolamine + hexadecenoate  (cytosol)
   Genes: PK28_RS03000

75. Lysophospholipase L1 (2-acylglycerophosphoethanolamine, n-C14:1) (periplasm) (rxn08805_c0), EC 3.1.1.5
   H2O + 1-Acyl-sn-glycero-3-phosphoethanolamine tetradec-7-enoyl ⇌ H+ + Glycerophosphoethanolamine + tetradecenoate  (cytosol)
   Genes: PK28_RS03000

76. 1-tetradec-7-enoyl-sn-glycerol 3-phosphate O-acyltransferase (n-C14:1) (rxn08085_c0), EC 2.3.1.51
   H+ + Tetradecenoyl-ACP + 1-tetradec-7-enoyl-sn-glycerol 3-phosphate → ACP + 1,2-ditetradec-7-enoyl-sn-glycerol 3-phosphate  (cytosol)
   Genes: PK28_RS14040

77. diacylglycerol kinase (n-C14:1) (rxn08296_c0), EC 2.7.1.107
   ATP + 1,2-Diacyl-sn-glycerol ditetradec-7-enoyl ⇌ ADP + 1,2-ditetradec-7-enoyl-sn-glycerol 3-phosphate  (cytosol)
   Genes: PK28_RS01760

78. CDP-diacylglycerol synthetase (n-C14:1) (rxn08308_c0), EC 2.7.7.41
   CTP + 1,2-ditetradec-7-enoyl-sn-glycerol 3-phosphate ⇌ PPi + H+ + CDP-1,2-ditetradec-7-enoylglycerol  (cytosol)
   Genes: PK28_RS02455

79. Phosphatidylserine syntase (n-C14:1) (rxn09207_c0), EC 2.7.8.8
   L-Serine + CDP-1,2-ditetradec-7-enoylglycerol → CMP + 2 H+ + phosphatidylserine ditetradec-7-enoyl  (cytosol)
   Genes: PK28_RS04230

80. Phosphatidylserine decarboxylase (n-C14:1) (rxn09199_c0), EC 4.1.1.65
   2 H+ + phosphatidylserine ditetradec-7-enoyl ⇌ CO2 + phosphatidylethanolamine ditetradec-7-enoyl  (cytosol)
   Genes: PK28_RS02465

81. 1-octadecanoyl-sn-glycerol 3-phosphate O-acyltransferase (n-C18:0) (rxn08088_c0), EC 2.3.1.51
   2 H+ + Octadecanoyl-ACP + 1-octadecanoyl-sn-glycerol 3-phosphate → ACP + 1,2-dioctadecanoyl-sn-glycerol 3-phosphate  (cytosol)
   Genes: PK28_RS14040

82. CDP-diacylglycerol synthetase (n-C18:0) (rxn08311_c0), EC 2.7.7.41
   CTP + 1,2-dioctadecanoyl-sn-glycerol 3-phosphate ⇌ PPi + H+ + CDP-1,2-dioctadecanoylglycerol  (cytosol)
   Genes: PK28_RS02455

83. Phosphatidylserine syntase (n-C18:0) (rxn09210_c0), EC 2.7.8.8
   L-Serine + CDP-1,2-dioctadecanoylglycerol → CMP + 2 H+ + phosphatidylserine dioctadecanoyl  (cytosol)
   Genes: PK28_RS04230

84. Phosphatidylserine decarboxylase (n-C18:0) (rxn09202_c0), EC 4.1.1.65
   2 H+ + phosphatidylserine dioctadecanoyl ⇌ CO2 + phosphatidylethanolamine dioctadecanoyl  (cytosol)
   Genes: PK28_RS02465

85. diacylglycerol kinase (n-C18:0) (rxn08299_c0), EC 2.7.1.107
   ATP + 1,2-Diacyl-sn-glycerol dioctadecanoyl ⇌ ADP + 1,2-dioctadecanoyl-sn-glycerol 3-phosphate  (cytosol)
   Genes: PK28_RS01760

86. sn-Glycero-3-phosphocholine glycerophosphohydrolase (rxn00758_c0), EC 3.1.4.2, 3.1.4.46
   H2O + Glycerophosphocholine → H+ + Glycerol-3-phosphate + Choline  (cytosol)
   Genes: PK28_RS01925

87. Lysophospholipase L2 (2-acylglycerophosphoglycerol, n-C14:1) (rxn08847_c0), EC 3.1.1.5
   H2O + 2-Acyl-sn-glycero-3-phosphoglycerol tetradec-7-enoyl → H+ + Glycerophosphoglycerol + tetradecenoate  (cytosol)
   Genes: PK28_RS03000

88. Lysophospholipase L2 (2-acylglycerophosphoethanolamine, n-C14:1) (rxn08840_c0), EC 3.1.1.5
   H2O + 2-Acyl-sn-glycero-3-phosphoethanolamine tetradec-7-enoyl → H+ + Glycerophosphoethanolamine + tetradecenoate  (cytosol)
   Genes: PK28_RS03000

89. Lysophospholipase L1 (2-acylglycerophosphoethanolamine, n-C18:0) (periplasm) (rxn08808_c0), EC 3.1.1.5
   H2O + H+ + L-2-Lysophosphatidylethanolamine → Glycerophosphoethanolamine + ocdca  (cytosol)
   Genes: PK28_RS03000

90. Lysophospholipase L2 (2-acylglycerophosphotidate, n-C14:1) (rxn08819_c0), EC 3.1.1.5
   H2O + 2-tetradec-7-enoyl-sn-glycerol 3-phosphate → 2 H+ + Glycerol-3-phosphate + tetradecenoate  (cytosol)
   Genes: PK28_RS03000

Genes: PK28_RS03000, PK28_RS14040, PK28_RS01760, PK28_RS02455, PK28_RS04230, PK28_RS01925, PK28_RS02465, PK28_RS10355, PK28_RS11290, PK28_RS04020